Organism: Eucalyptus grandis
Source: MapMan bin assignment (PLAZA 5.0)

Genes assigned to this bin (2):
- LOC104418196 (DNA-directed RNA polymerase II subunit 4)
- LOC104441176 (uncharacterized LOC104441176)

MapMan bin: RNA biosynthesis > DNA-dependent RNA polymerase (Pol) complexes > Pol I-V shared regulatory components > subunit 4
Identifier: 15.1.6.2
Parent bin: RNA biosynthesis > DNA-dependent RNA polymerase (Pol) complexes > Pol I-V shared regulatory components
